Tyrosine, Tryptophan, and Phenylalanine Metabolism in Azohydromonas australica DSM 1124
Subsystem of EMBL GEMs Azohydromonas australica DSM 1124, a genome-scale metabolic model of Azohydromonas australica DSM 1124. It holds 20 reactions and 29 genes.
The model file names no subsystems; reactions are grouped by the subsystem or pathway that their identifiers have in BiGG, VMH, KEGG or MetaCyc, so a group may be only a fragment of its pathway.

- D-Erythrose 4-phosphate + H2O + Phosphoenolpyruvate => 2-Dehydro-3-deoxy-D-arabino-heptonate 7-phosphate + Phosphate in the cytosol. 3-deoxy-D-arabino-heptulosonate 7-phosphate synthetase (EC 2.5.1.54), encoded by WP_029001352.1 or WP_029001555.1.
- 2-Dehydro-3-deoxy-D-arabino-heptonate 7-phosphate => 3-Dehydroquinate + Phosphate in the cytosol. 3-dehydroquinate synthase (EC 4.2.3.4), encoded by WP_029000556.1 or WP_029001791.1.
- 3-Dehydroquinate => 3-Dehydroshikimate + H2O in the cytosol. 3-dehydroquinate dehydratase, irreversible (EC 4.2.1.10), encoded by WP_028999905.1 or WP_029000828.1.
- 3-Dehydroshikimate + H+ + NADPH <=> NADP+ + Shikimate in the cytosol. Shikimate dehydrogenase (EC 1.1.1.282), encoded by WP_028996437.1 or WP_029000245.1 or WP_029000830.1 or WP_051243133.1.
- ATP + Shikimate => ADP + H+ + Shikimate 5-phosphate in the cytosol. Shikimate kinase (EC 2.7.1.71), encoded by WP_029001791.1 or WP_043460378.1 or WP_051244722.1.
- Phosphoenolpyruvate + Shikimate 5-phosphate <=> 5-O-(1-Carboxyvinyl)-3-phosphoshikimate + Phosphate in the cytosol. 3-phosphoshikimate 1-carboxyvinyltransferase (EC 2.5.1.19), encoded by WP_028999286.1 or WP_043459342.1.
- 5-O-(1-Carboxyvinyl)-3-phosphoshikimate => Chorismate + Phosphate in the cytosol. Chorismate synthase (EC 4.2.3.5), encoded by WP_028997497.1.
- Chorismate + L-Glutamine => Anthranilate + L-Glutamate + H+ + Pyruvate in the cytosol. Anthranilate synthase (EC 4.1.3.27), encoded by WP_043459388.1.
- Anthranilate + 5-Phospho-alpha-D-ribose 1-diphosphate => Diphosphate + N-(5-Phospho-D-ribosyl)anthranilate in the cytosol. Anthranilate phosphoribosyltransferase (EC 2.4.2.18), encoded by WP_028997304.1 or WP_028997551.1.
- N-(5-Phospho-D-ribosyl)anthranilate => 1-(2-Carboxyphenylamino)-1-deoxy-D-ribulose 5-phosphate in the cytosol. Phosphoribosylanthranilate isomerase (irreversible) (EC 5.3.1.24), encoded by WP_029000325.1.
- 1-(2-Carboxyphenylamino)-1-deoxy-D-ribulose 5-phosphate + H+ => C'-(3-Indolyl)-glycerol 3-phosphate + CO2 + H2O in the cytosol. Indole-3-glycerol-phosphate synthase (EC 4.1.1.48), encoded by WP_028997303.1.
- C'-(3-Indolyl)-glycerol 3-phosphate + L-Serine => Glyceraldehyde 3-phosphate + H2O + L-Tryptophan in the cytosol. Tryptophan synthase (indoleglycerol phosphate) (EC 4.2.1.20), encoded by WP_029000326.1 and WP_029000327.1.
- C'-(3-Indolyl)-glycerol 3-phosphate => Glyceraldehyde 3-phosphate + Indole in the cytosol. Tryptophan synthase (indoleglycerol phosphate) (EC 4.2.1.20), encoded by WP_029000327.1.
- Indole + L-Serine => H2O + L-Tryptophan in the cytosol. Tryptophan synthase (indole) (EC 4.2.1.20), encoded by WP_029000326.1.
- 2-Oxoglutarate + L-Phenylalanine <=> L-Glutamate + Phenylpyruvate in the cytosol. Phenylalanine transaminase (EC 2.6.1.9), encoded by WP_028997525.1 or WP_028997539.1 or WP_029001418.1 or WP_029001498.1 or WP_029001507.1 or WP_043458620.1.
- 2-Oxoglutarate + L-Tyrosine <=> 3-(4-Hydroxyphenyl)pyruvate + L-Glutamate in the cytosol. Tyrosine transaminase (EC 2.6.1.1, 2.6.1.5, 2.6.1.57), encoded by WP_028997525.1 or WP_028997539.1 or WP_029001498.1 or WP_043458620.1.
- Chorismate => Prephenate in the cytosol. Chorismate mutase (EC 5.4.99.5), encoded by WP_043459340.1.
- NAD+ + Prephenate => 3-(4-Hydroxyphenyl)pyruvate + CO2 + NADH in the cytosol. Prephenate dehydrogenase (EC 1.3.1.12), encoded by WP_043459342.1.
- H+ + Prephenate => CO2 + H2O + Phenylpyruvate in the cytosol. Prephenate dehydratase (EC 4.2.1.91), encoded by WP_043459340.1.
- NAD+ + Quinate <=> 3-Dehydroquinate + 2 H+ + NADH in the cytosol. Quinate dehydrogenase (EC 1.1.1.282), encoded by WP_051243133.1.